Organism: Paenibacillus albicereus. Proteins placed by automatic annotation (unreviewed entries).

Sub-pathway: L-seryl-tRNA(Sec) from L-serine and tRNA(Sec)
Step 1 of 1: serine--tRNA ligase (EC 6.1.1.11). Genes: serS (HGI30_00595, A0A6H2GSX4)
  tRNA(Ser) + L-serine + ATP = L-seryl-tRNA(Ser) + AMP + diphosphate + H(+) [RHEA:12292]
  tRNA(Sec) + L-serine + ATP = L-seryl-tRNA(Sec) + AMP + diphosphate + H(+) [RHEA:42580]

Pathway: selenocysteinyl-tRNA(Sec) biosynthesis (aminoacyl-trna biosynthesis) in Paenibacillus albicereus.
